MapMan bin: Vesicle trafficking > post-Golgi trafficking > vesicle tethering > TRAPP-III-complex-specific components
Species: Setaria viridis
Database: MapMan bin assignment (PLAZA 5.0)
Identifier: 22.3.4.7
Parent bin: Vesicle trafficking > post-Golgi trafficking > vesicle tethering
Child terms with annotated genes: Vesicle trafficking > post-Golgi trafficking > vesicle tethering > TRAPP-III-complex-specific components > component TRAPPC8/TRS85 (1); Vesicle trafficking > post-Golgi trafficking > vesicle tethering > TRAPP-III-complex-specific components > component TRAPPC11 (1); Vesicle trafficking > post-Golgi trafficking > vesicle tethering > TRAPP-III-complex-specific components > component TRAPPC12 (1)

Vesicle trafficking > post-Golgi trafficking > vesicle tethering > TRAPP-III-complex-specific components > component TRAPPC8/TRS85 (1):
LOC117839127

Vesicle trafficking > post-Golgi trafficking > vesicle tethering > TRAPP-III-complex-specific components > component TRAPPC11 (1):
- LOC117835669 (uncharacterized LOC117835669)

Vesicle trafficking > post-Golgi trafficking > vesicle tethering > TRAPP-III-complex-specific components > component TRAPPC12 (1):
LOC117857356
